# RNA degradation - Pleurodeles waltl (Iberian ribbed newt)
KEGG pathway pwl03018
Organism: Pleurodeles waltl (Iberian ribbed newt) (Eukaryotes > Animals > Amphibians > Caudata)
The steps and any description are KEGG's general ones. This genome's genes are matched to them by orthology.
Class: Genetic Information Processing > Folding, sorting and degradation

The correct processing, quality control and turnover of cellular RNA molecules are critical to many aspects in the expression of genetic information. In eukaryotes, two major pathways of mRNA decay exist and both pathways are initiated by poly(A) shortening of the mRNA. In the 5' to 3' pathway, this is followed by decapping which then permits the 5' to 3' exonucleolytic degradation of transcripts. In the 3' to 5' pathway, the exosome, a large multisubunit complex, plays a key role. The exosome exists in archaeal cells, too. In bacteria, endoribonuclease E, a key enzyme involved in RNA decay and processing, organizes a protein complex called degradosome. RNase E or R interacts with the phosphate-dependent exoribonuclease polynucleotide phosphorylase, DEAD-box helicases, and additional factors in the RNA-degrading complex.

Interactions and regulation (reference wiring, genes placed by orthology)
- Key: -> activation, -| inhibition, => induced expression, =| repressed expression, --- binding, -+- dissociation, ..> indirect effect, -/- lost interaction, ... state change.
- PAN2 --- PAN3
- PABPC1/PABPC4/PABPC1L -> PAN3 (binding/association)
- PABPC1/PABPC4/PABPC1L -> CNOT8/CNOT7

Genes
- PFKP (138261808): 6-phosphofructokinase 1 [K00850; EC 2.7.1.11]
- PFKL (138285615): 6-phosphofructokinase 1 [K00850; EC 2.7.1.11]
- 138292322: 6-phosphofructokinase 1 [K00850; EC 2.7.1.11]
- PNPT1 (138295818): polyribonucleotide nucleotidyltransferase [K00962; EC 2.7.7.8]
- PARN (138261467): poly(A)-specific ribonuclease [K01148; EC 3.1.13.4]
- PNLDC1 (138287438): poly(A)-specific ribonuclease [K01148; EC 3.1.13.4]
- 138266923: enolase 1/2/3 [K01689; EC 4.2.1.11]
- ENO1 (138301076): enolase 1/2/3 [K01689; EC 4.2.1.11]
- ENO2 (138303718): enolase 1/2/3 [K01689; EC 4.2.1.11]
- TENT4B (138268733): non-canonical poly(A) RNA polymerase PAPD5/7 [K03514; EC 2.7.7.19]
- TENT4A (138282315): non-canonical poly(A) RNA polymerase PAPD5/7 [K03514; EC 2.7.7.19]
- EXOSC9 (138302226): exosome complex component RRP45 [K03678]
- EXOSC2 (138299080): exosome complex component RRP4 [K03679]
- HSPA9 (138245597): molecular chaperone DnaK [K04043]
- HSPD1 (138285630): chaperonin GroEL [K04077; EC 5.6.1.7]
- EXOSC1 (138300349): exosome complex component CSL4 [K07573]
- CNOT4 (138287495): CCR4-NOT transcription complex subunit 4 [K10643; EC 2.3.2.27]
- EXOSC4 (138282941): exosome complex component RRP41 [K11600]
- PAN2 (138292175): PAB-dependent poly(A)-specific ribonuclease subunit 2 [K12571; EC 3.1.13.4]
- PAN3 (138248542): PAB-dependent poly(A)-specific ribonuclease subunit 3 [K12572]
- CNOT3 (138246282): CCR4-NOT transcription complex subunit 3 [K12580]
- CNOT8 (138245750): CCR4-NOT transcription complex subunit 7/8 [K12581]
- CNOT7 (138246197): CCR4-NOT transcription complex subunit 7/8 [K12581]
- DCPS (138296641): m7GpppX diphosphatase [K12584; EC 3.6.1.59]
- DIS3 (138250416): exosome complex exonuclease DIS3/RRP44 [K12585; EC 3.1.13.-]
- EXOSC8 (138250538): exosome complex component RRP43 [K12586]
- EXOSC6 (138268130): exosome complex component MTR3 [K12587]
- EXOSC7 (138261934): exosome complex component RRP42 [K12589]
- EXOSC5 (138259655): exosome complex component RRP46 [K12590]
- EXOSC10 (138301109): exosome complex exonuclease RRP6 [K12591; EC 3.1.13.-]
- C1D (138295764): exosome complex protein LRP1 [K12592]
- MPHOSPH6 (138267977): M-phase phosphoprotein 6, animal type [K12593]
- MTREX (138283886): ATP-dependent RNA helicase DOB1 [K12598; EC 5.6.2.6]
- SKIC2 (138299147): antiviral helicase SKI2 [K12599; EC 5.6.2.6]
- SKIC3 (138285536): superkiller protein 3 [K12600]
- SKIC8 (138292142): WD repeat-containing protein 61 [K12602]
- CNOT6 (138245572): CCR4-NOT transcription complex subunit 6 [K12603; EC 3.1.13.4]
- CNOT1 (138267144): CCR4-NOT transcription complex subunit 1 [K12604]
- CNOT2 (138287685): CCR4-NOT transcription complex subunit 2 [K12605]
- CNOT9 (138286647): CCR4-NOT transcription complex subunit 9 [K12606]
- CNOT10 (138262170): CCR4-NOT transcription complex subunit 10 [K12607]
- DCP1B (138287555): mRNA-decapping enzyme 1B [K12611; EC 3.-.-.-]
- DCP2 (138286164): mRNA-decapping enzyme subunit 2 [K12613; EC 3.6.1.62]
- 138247114: probable ATP-dependent RNA helicase ddx6 [K12614; EC 5.6.2.7]
- DDX6 (138285167): (RefSeq) probable ATP-dependent RNA helicase DDX6 [K12614; EC 5.6.2.7]
- EDC3 (138283909): enhancer of mRNA-decapping protein 3 [K12615]
- EDC4 (138268165): enhancer of mRNA-decapping protein 4 [K12616]
- PATL1 (138287446): DNA topoisomerase 2-associated protein PAT1 [K12617]
- XRN1 (138265837): (RefSeq) 5'-3' exoribonuclease 1 [K12618; EC 3.1.13.-]
- XRN2 (138295808): 5'-3' exoribonuclease 2 [K12619; EC 3.1.13.-]
- LSM1 (138265852): U6 snRNA-associated Sm-like protein LSm1 [K12620]
- LSM3 (138258948): U6 snRNA-associated Sm-like protein LSm3 [K12622]
- LSM4 (138267581): U6 snRNA-associated Sm-like protein LSm4 [K12623]
- LSM5 (138266468): U6 snRNA-associated Sm-like protein LSm5 [K12624]
- LSM6 (138302964): U6 snRNA-associated Sm-like protein LSm6 [K12625]
- LSM7 (138267890): U6 snRNA-associated Sm-like protein LSm7 [K12626]
- LSM8 (138287903): U6 snRNA-associated Sm-like protein LSm8 [K12627]
- PABPC1 (138282721): polyadenylate-binding protein [K13126]
- PABPC4 (138284538): polyadenylate-binding protein [K13126]
- PABPC1L (138303951): polyadenylate-binding protein [K13126]
- DHX36 (138265525): ATP-dependent RNA helicase DHX36 [K14442; EC 5.6.2.6]
- NUDT16 (138260922): U8 snoRNA-decapping enzyme [K16855; EC 3.6.1.62, 3.6.1.64]
- DIS3L (138284291): DIS3-like exonuclease 1 [K18681; EC 3.1.13.-]
